Path2Models BMID000000140990: Streptomycin biosynthesis
Organism: Rickettsia philipii (strain 364D)
2 reactions and 2 genes.
The model assigns no subsystems; reactions are grouped by the KEGG pathway of their KEGG reaction, so a group may be only a fragment of its pathway. Arrows are two-way because the pipeline did not curate directions.

1. 1D-myo-Inositol 3-phosphate phosphohydrolase (MNXR3546_i), EC 3.1.3.25
   H2O + 1D-myo-inositol 3-phosphate(2-) <=> myo-inositol + phosphate  (intracellular)
   Genes: RSA_01790

2. dTDP-6-deoxy-L-talose:NADP+ 4-oxidoreductase (MNXR19172_i), EC 1.1.1.133, 1.1.1.134
   H(+) + dTDP-4-dehydro-6-deoxy-L-mannose(2-) + NADPH <=> NADP(+) + dTDP-6-deoxy-beta-L-mannose  (intracellular)
   Genes: RSA_02530